138851.4 (emmamglass/ProbioticsAndWomensHealth): Transport
Organism: Treponema parvum
44 reactions.
The model file names no subsystems; reactions are grouped by the subsystem or pathway that their identifiers have in BiGG, VMH, KEGG or MetaCyc, so a group may be only a fragment of its pathway.

1. Cotransport of L-histidine and H+
   2 H+ [extracellular] + 2 L-Histidine [extracellular] ⇌ 2 H+ [cytosol] + 2 L-Histidine [cytosol]

2. Mg2+-Importing Atpase, EC 3.6.3.2, 7.2.2.m
   H2O [extracellular] + Mg [extracellular] + ATP [cytosol] → ADP [cytosol] + Phosphate [cytosol] + H+ [cytosol] + Mg [cytosol]

3. Fructose transport via PEP:Pyr PTS (f6p generating) (periplasm)
   D-Fructose [extracellular] + Phosphoenolpyruvate [cytosol] → Pyruvate [cytosol] + D-fructose-6-phosphate [cytosol]

4. rxn43341_c, EC 7.2.4.2
   2 Na+ [extracellular] + Oxaloacetate [extracellular] + H+ [extracellular] ⇌ 2 Na+ [cytosol] + CO2 [cytosol] + Pyruvate [cytosol]

5. sulfate transport exchange via proton symport
   Sulfite [extracellular] + H+ [extracellular] ⇌ H+ [cytosol] + Sulfite [cytosol]

6. Trithionate Reductase
   Trithionate [extracellular] + Ubiquinol-8 [extracellular] ⇌ Sulfite [cytosol] + H2S2O3 [cytosol] + Ubiquinone-8 [cytosol]

7. Tetrathionate Reductase
   Tetrathionate [extracellular] + methymenaquinol 7 [extracellular] ⇌ methylmenaquinone 7 [cytosol] + 2 H2S2O3 [cytosol]

8. Sulfite Reductase (methylmenaquinone)
   Sulfite [extracellular] + 3 methymenaquinol 7 [extracellular] ⇌ 3 H2O [cytosol] + H2S [cytosol] + 3 methylmenaquinone 7 [cytosol]

9. Nonpolar-Amino-Acid-Transporting Atpase, EC 3.6.3.22
   L-Valine [extracellular] + H2O [extracellular] + ATP [cytosol] → ADP [cytosol] + Phosphate [cytosol] + H+ [cytosol] + L-Valine [cytosol]

10. Abc-Type Manganese Permease Complex, EC 3.6.3.35, 3.A.1.15.-, 7.2.2.c
   Mn2+ [extracellular] + H2O [extracellular] + ATP [cytosol] ⇌ Mn2+ [cytosol] + ADP [cytosol] + Phosphate [cytosol] + H+ [cytosol]

11. Pyridoxine active transporter
   Pyridoxol [extracellular] + H2O [cytosol] + ATP [cytosol] → ADP [cytosol] + Phosphate [cytosol] + H+ [cytosol] + Pyridoxol [cytosol]

12. Folate Transport (Plasma Membrane)
   Folate [extracellular] ⇌ Folate [cytosol]

13. adenosine transport via diffusion (extracellular to periplasm)
   Adenosine [extracellular] ⇌ Adenosine [cytosol]

14. Nicotinamide Transport
   Nicotinamide [extracellular] ⇌ Nicotinamide [cytosol]

15. Chloride/Proton Antiport
   2 Cl- [extracellular] + H+ [extracellular] ⇌ 2 Cl- [cytosol] + H+ [cytosol]

16. Monosaccharide-Transporting Atpase, EC 3.6.3.17
   D-Ribose [extracellular] + H2O [extracellular] + ATP [cytosol] → ADP [cytosol] + Phosphate [cytosol] + H+ [cytosol] + D-Ribose [cytosol]

17. ATP phosphohydrolase (polar-amino-acid-importing), EC 3.6.3.21
   H2O [extracellular] + ATP [cytosol] + L-Tyrosine [extracellular] → ADP [cytosol] + Phosphate [cytosol] + H+ [cytosol] + L-Tyrosine [cytosol]

18. Cotransport of L-cysteine and H+
   2 H+ [extracellular] + 2 L-Cysteine [extracellular] ⇌ 2 H+ [cytosol] + 2 L-Cysteine [cytosol]

19. Cotransport of L-methionine and H+
   2 L-Methionine [extracellular] + 2 H+ [extracellular] ⇌ 2 L-Methionine [cytosol] + 2 H+ [cytosol]

20. JM_Cre_733
   Oxaloacetate [extracellular] + H+ [extracellular] + Citrate [extracellular] ⇌ Oxaloacetate [cytosol] + H+ [cytosol] + Citrate [cytosol]

21. Nonpolar-Amino-Acid-Transporting Atpase, EC 3.6.3.22
   H2O [extracellular] + ATP [cytosol] + L-Tryptophan [extracellular] → ADP [cytosol] + Phosphate [cytosol] + L-Tryptophan [cytosol] + H+ [cytosol]

22. calcium efflux  via ABC system, EC 3.6.3.-, 3.6.3.8, 7.2.2.h
   H2O [extracellular] + ATP [cytosol] + Ca2+ [extracellular] ⇌ ADP [cytosol] + Phosphate [cytosol] + Ca2+ [cytosol] + H+ [cytosol]

23. Biotin ABC transporter
   BIOT [extracellular] + H2O [extracellular] + ATP [cytosol] → ADP [cytosol] + Phosphate [cytosol] + H+ [cytosol] + BIOT [cytosol]

24. Light_rxn_1
   2 NADPH [cytosol] + O2 [cytosol] + 14 H+ [cytosol] → 2 H2O [extracellular] + 2 NADP [cytosol] + 12 H+ [extracellular]

25. Rxnbwi-115367.Ce
   Co2+ [extracellular] + H2O [extracellular] + ATP [cytosol] ⇌ ADP [cytosol] + Phosphate [cytosol] + H+ [cytosol] + Co2+ [cytosol]

26. nitrite Reductase (Ubiquinole-8, periplasm)
   3 Ubiquinol-8 [extracellular] + H+ [extracellular] + Nitrite [extracellular] → 2 H2O [cytosol] + NH3 [cytosol] + 3 Ubiquinone-8 [cytosol]

27. Cotransport of L-leucine and H+
   2 H+ [extracellular] + 2 L-Leucine [extracellular] ⇌ 2 H+ [cytosol] + 2 L-Leucine [cytosol]

28. Cotransport of L-phenylalanine and H+
   2 L-Phenylalanine [extracellular] + 2 H+ [extracellular] ⇌ 2 L-Phenylalanine [cytosol] + 2 H+ [cytosol]

29. Pantothenate transport via diffusion (extracellular to periplasm)
   PAN [extracellular] ⇌ PAN [cytosol]

30. Phosphate-Transporting Atpase, EC 3.6.3.27, 3.A.1.7.-, 7.3.2.1
   H2O [extracellular] + Phosphate [extracellular] + ATP [cytosol] → ADP [cytosol] + 2 Phosphate [cytosol] + H+ [cytosol]

31. Riboflavin permease
   Riboflavin [extracellular] ⇌ Riboflavin [cytosol]

32. Thiamine Transport Via Abc System, EC 7.6.2.p
   Thiamin [extracellular] + H2O [extracellular] + ATP [cytosol] → ADP [cytosol] + Phosphate [cytosol] + H+ [cytosol] + Thiamin [cytosol]

33. Light_rxn_2
   3 ADP [cytosol] + 3 Phosphate [extracellular] + 14 H+ [extracellular] ⇌ 3 H2O [cytosol] + 3 ATP [cytosol] + 11 H+ [cytosol]

34. Atp Phosphohydrolase (Polar-Amino-Acid-Importing), EC 3.6.3.21
   L-Lysine [extracellular] + H2O [extracellular] + ATP [cytosol] → ADP [cytosol] + Phosphate [cytosol] + L-Lysine [cytosol] + H+ [cytosol]

35. Cotransport of L-alanine and H+
   2 L-Alanine [extracellular] + 2 H+ [extracellular] ⇌ 2 L-Alanine [cytosol] + 2 H+ [cytosol]

36. Nonpolar-Amino-Acid-Transporting Atpase, EC 3.6.3.22
   L-Isoleucine [extracellular] + H2O [extracellular] + ATP [cytosol] → ADP [cytosol] + Phosphate [cytosol] + H+ [cytosol] + L-Isoleucine [cytosol]

37. Trans-Rxnbwi-115637.Ce.Maizeexp.Asn_Asn
   H+ [extracellular] + L-Asparagine [extracellular] ⇌ H+ [cytosol] + L-Asparagine [cytosol]

38. Trans-Rxnbwi-115637.Ce.Maizeexp.Thr_Thr
   H+ [extracellular] + L-Threonine [extracellular] ⇌ H+ [cytosol] + L-Threonine [cytosol]

39. -
   L-Glutamate [extracellular] + L-Proline [extracellular] ⇌ L-Glutamate [cytosol] + L-Proline [cytosol]

40. aspartate-glutamate peroxisomal shuttle
   L-Glutamate [extracellular] + L-Aspartate [extracellular] ⇌ L-Glutamate [cytosol] + L-Aspartate [cytosol]

41. Cotransport of L-glycine and H+
   2 Glycine [extracellular] + 2 H+ [extracellular] ⇌ 2 Glycine [cytosol] + 2 H+ [cytosol]

42. sodium independent glutamine/arginine exchange
   L-Arginine [extracellular] + L-Glutamine [extracellular] ⇌ L-Arginine [cytosol] + L-Glutamine [cytosol]

43. Cotransport of L-serine and H+
   2 L-Serine [extracellular] + 2 H+ [extracellular] ⇌ 2 L-Serine [cytosol] + 2 H+ [cytosol]

44. D-Glucose Transport Via Pep:Pyr Pts
   D-Glucose [extracellular] + Phosphoenolpyruvate [cytosol] → Pyruvate [cytosol] + D-glucose-6-phosphate [cytosol]